A KEGG organism pathway
Organism: Aggregatibacter actinomycetemcomitans D11S-1 (Prokaryotes > Bacteria > other Gammaproteobacteria > Aggregatibacter)
Genes are placed on KEGG's reference pathway by orthology. The organism may not use every step.

Genes:
- rpoB (D11S_0063): DNA-directed RNA polymerase subunit beta [K03043; EC 2.7.7.6]
- D11S_0064: DNA-directed RNA polymerase subunit beta' [K03046; EC 2.7.7.6]
- D11S_0572: DNA-directed RNA polymerase subunit alpha [K03040; EC 2.7.7.6]
- D11S_1459: DNA-directed RNA polymerase subunit omega [K03060; EC 2.7.7.6]

Name of this pathway: RNA polymerase - Aggregatibacter actinomycetemcomitans D11S-1
KEGG pathway aat03020
Class: Genetic Information Processing > Transcription
